Organism: Hyunsoonleella flava. Proteins placed by automatic annotation (unreviewed entries).

Sub-pathway: L-glutamate 5-semialdehyde from L-glutamate
Step 1 of 2: glutamate 5-kinase (EC 2.7.2.11). Genes: proB (EYD45_10900, A0A4Q9FEP3)
  L-glutamate + ATP = L-glutamyl 5-phosphate + ADP [RHEA:14877]
Step 2 of 2: glutamate-5-semialdehyde dehydrogenase (EC 1.2.1.41). Genes: proA (EYD45_10895, A0A4Q9FFC4)
  L-glutamate 5-semialdehyde + phosphate + NADP(+) = L-glutamyl 5-phosphate + NADPH + H(+) [RHEA:19541]

Sub-pathway: L-proline from L-glutamate 5-semialdehyde
Step 1 of 1: pyrroline-5-carboxylate reductase (EC 1.5.1.2). Genes: proC (EYD45_10885, A0A4Q9FDB4)
  L-proline + NAD(+) = (S)-1-pyrroline-5-carboxylate + NADH + 2 H(+) [RHEA:14105]
  L-proline + NADP(+) = (S)-1-pyrroline-5-carboxylate + NADPH + 2 H(+) [RHEA:14109]

Not placed at a step:
Other members. Genes: rocD (EYD45_02510, A0A4V2JAH9)

Pathway: L-proline biosynthesis (amino-acid biosynthesis) in Hyunsoonleella flava.
